Protein export - Prodigiosinella confusarubida ATCC 39006
KEGG pathway serq03060
Organism: Prodigiosinella confusarubida ATCC 39006 (Prokaryotes > Bacteria > Enterobacteria > Prodigiosinella)
The steps and any description are KEGG's general ones. This genome's genes are matched to them by orthology.
Class: Genetic Information Processing > Folding, sorting and degradation

## Genes
* CWC46_04810: preprotein translocase subunit SecY [K03076]
* CWC46_02380: preprotein translocase subunit SecE [K03073]
* CWC46_22110: preprotein translocase subunit SecG [K03075]
* secD (CWC46_19095): protein translocase subunit SecD [K03072]
* secF (CWC46_19090): protein translocase subunit SecF [K03074]
* CWC46_19100: preprotein translocase subunit YajC [K03210]
* CWC46_02915: membrane protein insertase YidC [K03217]
* CWC46_06205: preprotein translocase subunit SecA [K03070; EC 7.4.2.8]
* CWC46_01880: protein-export chaperone SecB [K03071]
* CWC46_06200: secA regulator SecM [K13301]
* CWC46_08355: signal recognition particle protein [K03106; EC 3.6.5.4]
* ffs (CWC46_18880): signal recognition particle sRNA small type [K01983]
* CWC46_03275: signal recognition particle-docking protein FtsY [K03110]
* CWC46_01255: hypothetical protein [K01551; EC 7.3.2.7, 7.3.-.-]
* arsA (CWC46_08005): arsenical pump-driving ATPase [K01551; EC 7.3.2.7, 7.3.-.-]
* CWC46_01010: twin-arginine translocase TatA/TatE family subunit [K03116]
* CWC46_01005: twin-arginine translocase subunit TatB [K03117]
* tatC (CWC46_01000): twin-arginine translocase subunit TatC [K03118]
* CWC46_18410: twin-arginine translocase subunit TatA [K03425]
* CWC46_08870: signal peptidase I [K03100; EC 3.4.21.89]
* lspA (CWC46_05880): lipoprotein signal peptidase [K03101; EC 3.4.23.36]
